A KEGG organism pathway
Organism: Canis lupus familiaris (dog) (Eukaryotes > Animals > Mammals > Carnivora)
Genes are placed on KEGG's reference pathway by orthology. The organism may not use every step.

Reaction sequence 1:
1. D-Mannose => D-Mannose 6-phosphate. ATP + D-Mannose <=> ADP + D-Mannose 6-phosphate (R01326, EC 2.7.1.1). Catalysed by hexokinase: HK2 (100856448), HK1 (479234), HKDC1 (489019), HK3 (489096).
2. D-Mannose 6-phosphate <=> D-Mannose 1-phosphate (R01818, EC 5.4.2.8). Catalysed by phosphomannomutase: PMM1 (474486), PMM2 (490013).
3. D-Mannose 1-phosphate => GDP-mannose. GTP + D-Mannose 1-phosphate <=> Diphosphate + GDP-mannose (R00885, EC 2.7.7.13). Catalysed by mannose-1-phosphate guanylyltransferase: GMPPB (100856660), GMPPA (608751).

Reaction sequence 2:
1. GDP-mannose => GDP-4-dehydro-6-deoxy-D-mannose. GDP-mannose <=> GDP-4-dehydro-6-deoxy-D-mannose + H2O (R00888, EC 4.2.1.47). Catalysed by GDPmannose 4,6-dehydratase: GMDS (488189).
2. GDP-4-dehydro-6-deoxy-D-mannose => GDP-L-fucose. GDP-L-fucose + NADP+ <=> GDP-4-dehydro-6-deoxy-D-mannose + NADPH + H+ (R05692, EC 1.1.1.271). Catalysed by GDP-L-fucose synthase: GFUS (475116).

Further reactions:
- D-Fructose 6-phosphate <=> D-Mannose 6-phosphate. D-Mannose 6-phosphate <=> D-Fructose 6-phosphate (R00772, EC 5.3.1.8). Catalysed by mannose-6-phosphate isomerase: MPI (478369).
- D-Fructose => D-Fructose 6-phosphate. ATP + D-Fructose <=> ADP + D-Fructose 6-phosphate (R00760, EC 2.7.1.1). Catalysed by hexokinase: HK2, HK1, HKDC1, HK3.
- D-Fructose 6-phosphate => D-Fructose 1,6-bisphosphate. ATP + D-Fructose 6-phosphate <=> ADP + D-Fructose 1,6-bisphosphate (R00756, EC 2.7.1.11). Catalysed by 6-phosphofructokinase 1: PFKM (403849), PFKP (478019), PFKL (487797).
- D-Fructose 1,6-bisphosphate => D-Fructose 6-phosphate. D-Fructose 1,6-bisphosphate + H2O <=> D-Fructose 6-phosphate + Orthophosphate (R00762, EC 3.1.3.11). Catalysed by fructose-1,6-bisphosphatase I: FBP1 (476299), FBP2 (476300).
- D-Fructose 1,6-bisphosphate <=> D-Glyceraldehyde 3-phosphate. D-Fructose 1,6-bisphosphate <=> Glycerone phosphate + D-Glyceraldehyde 3-phosphate (R01068, EC 4.1.2.13). Catalysed by fructose-bisphosphate aldolase, class I: ALDOB (474787), ALDOA (479787), ALDOC (480622), 482320.
- D-Glyceraldehyde 3-phosphate <=> Glycerone phosphate (R01015, EC 5.3.1.1). Catalysed by triosephosphate isomerase (TIM): TPI1 (477711).
- beta-D-Fructose 2,6-bisphosphate => D-Fructose 6-phosphate. beta-D-Fructose 2,6-bisphosphate + H2O <=> D-Fructose 6-phosphate + Orthophosphate (R00763, EC 3.1.3.46). Catalysed by 6-phosphofructo-2-kinase / fructose-2,6-biphosphatase 3: PFKFB3 (487139); fructose-2,6-bisphosphatase: TIGAR (486736); 6-phosphofructo-2-kinase / fructose-2,6-biphosphatase 1: PFKFB1 (491903); 6-phosphofructo-2-kinase / fructose-2,6-biphosphatase 2: PFKFB2 (480011); 6-phosphofructo-2-kinase / fructose-2,6-biphosphatase 4: PFKFB4 (484777).
- D-Fructose => D-Fructose 1-phosphate. ATP + D-Fructose <=> ADP + D-Fructose 1-phosphate (R00866, EC 2.7.1.3). Catalysed by ketohexokinase: KHK (100170647).
- D-Fructose 1-phosphate <=> Glycerone phosphate + D-Glyceraldehyde (R02568, EC 4.1.2.13). Catalysed by fructose-bisphosphate aldolase, class I: ALDOB, ALDOA, ALDOC, 482320.
- D-Glyceraldehyde => D-Glyceraldehyde 3-phosphate. ATP + D-Glyceraldehyde <=> ADP + D-Glyceraldehyde 3-phosphate (R01059, EC 2.7.1.28). Catalysed by triose/dihydroxyacetone kinase / FAD-AMP lyase (cyclizing): TKFC (483800).
- beta-D-Fructose 2,6-bisphosphate => beta-D-Fructose 6-phosphate. beta-D-Fructose 2,6-bisphosphate + H2O <=> beta-D-Fructose 6-phosphate + Orthophosphate (R02731, EC 3.1.3.46). Catalysed by 6-phosphofructo-2-kinase / fructose-2,6-biphosphatase 3: PFKFB3; fructose-2,6-bisphosphatase: TIGAR.
- D-Sorbitol <=> D-Fructose. D-Sorbitol + NAD+ <=> D-Fructose + NADH + H+ (R00875, EC 1.1.1.14). Catalysed by L-iditol 2-dehydrogenase: SORD (487535).
- D-Sorbitol <=> alpha-D-Glucose. D-Sorbitol + NADP+ <=> alpha-D-Glucose + NADPH + H+ (R01787, EC 1.1.1.21). Catalysed by aldehyde reductase: AKR1B1 (607537).
- L-Fucose => L-Fucose 1-phosphate. ATP + L-Fucose <=> ADP + L-Fucose 1-phosphate (R03161, EC 2.7.1.52). Catalysed by fucokinase: FCSK (489715).
- L-Fucose 1-phosphate <=> GDP-L-fucose. GTP + L-Fucose 1-phosphate <=> Diphosphate + GDP-L-fucose (R01951, EC 2.7.7.30). Catalysed by fucose-1-phosphate guanylyltransferase: FPGT (100533995).
- L-Fucose => L-Fucono-1,5-lactone. L-Fucose + NAD+ <=> L-Fucono-1,5-lactone + NADH + H+ (R08926, EC 1.1.1.122). Catalysed by D-threo-aldose 1-dehydrogenase: HSD17B14 (476420).
- L-Fuconate => 2-Dehydro-3-deoxy-L-fuconate. L-Fuconate <=> 2-Dehydro-3-deoxy-L-fuconate + H2O (R03688, EC 4.2.1.68). Catalysed by L-fuconate dehydratase: ENOSF1 (480185).
- alpha-L-Fucopyranose <=> beta-L-Fucopyranose (R10764, EC 5.1.3.29). Catalysed by L-fucose mutarotase: FUOM (491696).

The pathway described above: Fructose and mannose metabolism - Canis lupus familiaris (dog)
KEGG pathway cfa00051
Class: Metabolism > Carbohydrate metabolism

Modules complete in this genome:
- GDP-L-Fuc biosynthesis, GDP-Man => GDP-L-Fuc (M01016)
- GDP-Man biosynthesis, Man => GDP-Man (M01015)
- GDP-Man biosynthesis, Fru-6P => GDP-Man (M01000)
